Thhalv10014425m.g targets
Eutrema salsugineum, PlantRegMap

Method: promoter scan with the factor's binding motif, no further support

Genes with the motif in their promoter (261):
Thhalv10000114m.g, Thhalv10000115m.g, Thhalv10000130m.g, Thhalv10000146m.g, Thhalv10000239m.g, Thhalv10000274m.g, Thhalv10000280m.g, Thhalv10000301m.g, Thhalv10000471m.g, Thhalv10000487m.g, Thhalv10000611m.g, Thhalv10000636m.g, Thhalv10000835m.g, Thhalv10000882m.g, Thhalv10000915m.g, Thhalv10000951m.g, Thhalv10001133m.g, Thhalv10001155m.g, Thhalv10001410m.g, Thhalv10001478m.g, Thhalv10001488m.g, Thhalv10001491m.g, Thhalv10001814m.g, Thhalv10001879m.g, Thhalv10001948m.g,
Thhalv10001969m.g, Thhalv10002385m.g, Thhalv10002437m.g, Thhalv10002491m.g, Thhalv10002501m.g, Thhalv10002761m.g, Thhalv10002830m.g, Thhalv10002867m.g, Thhalv10002981m.g, Thhalv10003131m.g, Thhalv10003206m.g, Thhalv10003208m.g, Thhalv10003270m.g, Thhalv10003298m.g, Thhalv10003324m.g, Thhalv10003387m.g, Thhalv10003505m.g, Thhalv10003639m.g, Thhalv10003854m.g, Thhalv10004236m.g, Thhalv10004290m.g, Thhalv10004294m.g, Thhalv10004412m.g, Thhalv10004431m.g, Thhalv10004472m.g,
Thhalv10004493m.g, Thhalv10004655m.g, Thhalv10004662m.g, Thhalv10004668m.g, Thhalv10004907m.g, Thhalv10004951m.g, Thhalv10005332m.g, Thhalv10005334m.g, Thhalv10005348m.g, Thhalv10005350m.g, Thhalv10005595m.g, Thhalv10005926m.g, Thhalv10005955m.g, Thhalv10005960m.g, Thhalv10006026m.g, Thhalv10006029m.g, Thhalv10006037m.g, Thhalv10006061m.g, Thhalv10006163m.g, Thhalv10006296m.g, Thhalv10006428m.g, Thhalv10006437m.g, Thhalv10006563m.g, Thhalv10006885m.g, Thhalv10007303m.g,
Thhalv10007432m.g, Thhalv10007475m.g, Thhalv10007516m.g, Thhalv10007713m.g, Thhalv10007728m.g, Thhalv10007804m.g, Thhalv10007889m.g, Thhalv10008009m.g, Thhalv10008120m.g, Thhalv10008268m.g, Thhalv10008310m.g, Thhalv10008348m.g, Thhalv10008359m.g, Thhalv10008485m.g, Thhalv10008640m.g, Thhalv10008738m.g, Thhalv10008749m.g, Thhalv10008865m.g, Thhalv10009203m.g, Thhalv10009222m.g, Thhalv10009278m.g, Thhalv10009374m.g, Thhalv10009416m.g, Thhalv10009492m.g, Thhalv10009587m.g,
Thhalv10009612m.g, Thhalv10009808m.g, Thhalv10009837m.g, Thhalv10009963m.g, Thhalv10010036m.g, Thhalv10010060m.g, Thhalv10010279m.g, Thhalv10010457m.g, Thhalv10010831m.g, Thhalv10010965m.g, Thhalv10010975m.g, Thhalv10010997m.g, Thhalv10011257m.g, Thhalv10011663m.g, Thhalv10011780m.g, Thhalv10011840m.g, Thhalv10011983m.g, Thhalv10012048m.g, Thhalv10012422m.g, Thhalv10012467m.g, Thhalv10012699m.g, Thhalv10012835m.g, Thhalv10013168m.g, Thhalv10013849m.g, Thhalv10013875m.g,
Thhalv10013937m.g, Thhalv10014083m.g, Thhalv10014168m.g, Thhalv10014262m.g, Thhalv10014272m.g, Thhalv10014480m.g, Thhalv10014586m.g, Thhalv10015066m.g, Thhalv10015393m.g, Thhalv10015442m.g, Thhalv10015603m.g, Thhalv10015700m.g, Thhalv10015762m.g, Thhalv10015879m.g, Thhalv10015937m.g, Thhalv10016107m.g, Thhalv10016125m.g, Thhalv10016226m.g, Thhalv10016263m.g, Thhalv10016357m.g, Thhalv10016603m.g, Thhalv10016615m.g, Thhalv10016619m.g, Thhalv10016632m.g, Thhalv10016811m.g,
Thhalv10016888m.g, Thhalv10016915m.g, Thhalv10016954m.g, Thhalv10016966m.g, Thhalv10016984m.g, Thhalv10017056m.g, Thhalv10017088m.g, Thhalv10017179m.g, Thhalv10017206m.g, Thhalv10017364m.g, Thhalv10017432m.g, Thhalv10017581m.g, Thhalv10017630m.g, Thhalv10017635m.g, Thhalv10017642m.g, Thhalv10017700m.g, Thhalv10017703m.g, Thhalv10017733m.g, Thhalv10017740m.g, Thhalv10017780m.g, Thhalv10017861m.g, Thhalv10017953m.g, Thhalv10017990m.g, Thhalv10017997m.g, Thhalv10018092m.g,
Thhalv10018284m.g, Thhalv10018422m.g, Thhalv10018572m.g, Thhalv10018662m.g, Thhalv10018739m.g, Thhalv10018755m.g, Thhalv10018815m.g, Thhalv10018912m.g, Thhalv10018976m.g, Thhalv10019112m.g, Thhalv10019119m.g, Thhalv10019164m.g, Thhalv10019167m.g, Thhalv10019183m.g, Thhalv10019326m.g, Thhalv10019397m.g, Thhalv10019478m.g, Thhalv10019534m.g, Thhalv10020683m.g, Thhalv10020998m.g, Thhalv10021214m.g, Thhalv10021339m.g, Thhalv10021491m.g, Thhalv10021594m.g, Thhalv10021662m.g,
Thhalv10021812m.g, Thhalv10021949m.g, Thhalv10022021m.g, Thhalv10022026m.g, Thhalv10022033m.g, Thhalv10022274m.g, Thhalv10022292m.g, Thhalv10022552m.g, Thhalv10022592m.g, Thhalv10022805m.g, Thhalv10023014m.g, Thhalv10023055m.g, Thhalv10023076m.g, Thhalv10023110m.g, Thhalv10023352m.g, Thhalv10023408m.g, Thhalv10023478m.g, Thhalv10023657m.g, Thhalv10023854m.g, Thhalv10023883m.g, Thhalv10024027m.g, Thhalv10024049m.g, Thhalv10024065m.g, Thhalv10024285m.g, Thhalv10024374m.g,
Thhalv10024543m.g, Thhalv10024544m.g, Thhalv10024710m.g, Thhalv10024780m.g, Thhalv10024806m.g, Thhalv10024832m.g, Thhalv10024871m.g, Thhalv10024934m.g, Thhalv10025086m.g, Thhalv10025260m.g, Thhalv10025387m.g, Thhalv10025750m.g, Thhalv10025778m.g, Thhalv10025824m.g, Thhalv10025933m.g, Thhalv10026078m.g, Thhalv10026389m.g, Thhalv10026628m.g, Thhalv10026773m.g, Thhalv10027006m.g, Thhalv10027123m.g, Thhalv10027178m.g, Thhalv10027184m.g, Thhalv10027364m.g, Thhalv10027927m.g,
Thhalv10028009m.g, Thhalv10028105m.g, Thhalv10028231m.g, Thhalv10028358m.g, Thhalv10028498m.g, Thhalv10028538m.g, Thhalv10028893m.g, Thhalv10028979m.g, Thhalv10029129m.g, Thhalv10029148m.g, Thhalv10029399m.g
